Pathway: Primary bile acid biosynthesis - Nesoenas mayeri (pink pigeon)
KEGG pathway nmay00120
Organism: Nesoenas mayeri (pink pigeon)
The steps and any description are KEGG's general ones. This genome's genes are matched to them by orthology.
Only part of this genome's gene assignments is listed here.
Class: Metabolism > Lipid metabolism

[Reactions]
* Cholesterol => 7alpha-Hydroxycholesterol. Cholesterol + Oxygen + [Reduced NADPH---hemoprotein reductase] <=> 7alpha-Hydroxycholesterol + [Oxidized NADPH---hemoprotein reductase] + H2O (R01463, EC 1.14.14.23). Catalysed by cholesterol 7alpha-monooxygenase: CYP7A1 (308053272).
* 7alpha-Hydroxycholest-4-en-3-one => 4-Cholesten-7alpha,12alpha-diol-3-one. 7alpha-Hydroxycholest-4-en-3-one + [Reduced NADPH---hemoprotein reductase] + Oxygen <=> 4-Cholesten-7alpha,12alpha-diol-3-one + [Oxidized NADPH---hemoprotein reductase] + H2O (R04826, EC 1.14.14.139). Catalysed by sterol 12-alpha-hydroxylase: CYP8B1 (308037731).
* (25R)-3alpha,7alpha,12alpha-Trihydroxy-5beta-cholestan-26-oyl-CoA <=> (25S)-3alpha,7alpha,12alpha-Trihydroxy-5beta-cholestan-26-oyl-CoA (R08734, EC 5.1.99.4). Catalysed by alpha-methylacyl-CoA racemase: AMACR (308051674).
* 3alpha,7alpha,12alpha-Trihydroxy-5beta-24-oxocholestanoyl-CoA => Choloyl-CoA. Propanoyl-CoA + Choloyl-CoA <=> CoA + 3alpha,7alpha,12alpha-Trihydroxy-5beta-24-oxocholestanoyl-CoA (R03719, EC 2.3.1.176). Catalysed by sterol carrier protein 2: SCP2 (308043105).
* (25R)-3alpha,7alpha-Dihydroxy-5beta-cholestanoyl-CoA <=> (25S)-3alpha,7alpha-Dihydroxy-5beta-cholestanoyl-CoA (R08739, EC 5.1.99.4). Catalysed by alpha-methylacyl-CoA racemase: AMACR.
* 3alpha,7alpha-Dihydroxy-5beta-24-oxocholestanoyl-CoA => Chenodeoxycholoyl-CoA. Propanoyl-CoA + Chenodeoxycholoyl-CoA <=> CoA + 3alpha,7alpha-Dihydroxy-5beta-24-oxocholestanoyl-CoA (R04811, EC 2.3.1.176). Catalysed by sterol carrier protein 2: SCP2.
* Cholesterol => 25-Hydroxycholesterol. Cholesterol + Reduced acceptor + Oxygen <=> 25-Hydroxycholesterol + Acceptor + H2O (R07218, EC 1.14.99.38). Catalysed by cholesterol 25-hydroxylase: CH25H (308042267).
* 25-Hydroxycholesterol => Cholest-5-ene-3beta,7alpha,25-triol. 25-Hydroxycholesterol + [Reduced NADPH---hemoprotein reductase] + Oxygen <=> Cholest-5-ene-3beta,7alpha,25-triol + [Oxidized NADPH---hemoprotein reductase] + H2O (R07209, EC 1.14.14.29). Catalysed by 25/26-hydroxycholesterol 7alpha-hydroxylase: CYP7B1 (308037175).
* Cholest-5-ene-3beta,26-diol => 7alpha,27-Dihydroxycholesterol. Cholest-5-ene-3beta,26-diol + [Reduced NADPH---hemoprotein reductase] + Oxygen <=> 7alpha,27-Dihydroxycholesterol + [Oxidized NADPH---hemoprotein reductase] + H2O (R07372, EC 1.14.14.23, 1.14.14.29). Catalysed by cholesterol 7alpha-monooxygenase: CYP7A1; 25/26-hydroxycholesterol 7alpha-hydroxylase: CYP7B1.
* 3beta-Hydroxy-5-cholestenoate => 3beta,7alpha-Dihydroxy-5-cholestenoate. 3beta-Hydroxy-5-cholestenoate + Oxygen + NADPH + H+ <=> 3beta,7alpha-Dihydroxy-5-cholestenoate + NADP+ + H2O (R08727, EC 1.14.14.29). Catalysed by 25/26-hydroxycholesterol 7alpha-hydroxylase: CYP7B1.
* 3alpha,7alpha-Dihydroxy-5beta-cholestane => 3alpha,7alpha,12alpha-Trihydroxy-5beta-cholestane. 3alpha,7alpha-Dihydroxy-5beta-cholestane + [Reduced NADPH---hemoprotein reductase] + Oxygen <=> 3alpha,7alpha,12alpha-Trihydroxy-5beta-cholestane + [Oxidized NADPH---hemoprotein reductase] + H2O (R07204, EC 1.14.14.139). Catalysed by sterol 12-alpha-hydroxylase: CYP8B1.

[Modules complete in this genome]
* beta-Oxidation, peroxisome, tri/dihydroxycholestanoyl-CoA => choloyl/chenodeoxycholoyl-CoA (M00862)
